MapMan bin: Cell wall organisation > hemicellulose > arabinogalactan > biosynthesis > beta-1,6-galactosyltransferase
Species: Acer truncatum
Database: MapMan bin assignment (PLAZA 5.0)
Identifier: 21.2.5.1.2
Parent bin: Cell wall organisation > hemicellulose > arabinogalactan > biosynthesis

Genes assigned to this bin (1):
- Atru.chr3.3290
